Pathway: RNA polymerase - Sulfitobacter donghicola
KEGG pathway sdo03020
Organism: Sulfitobacter donghicola (Prokaryotes > Bacteria > Alphaproteobacteria > Sulfitobacter)
Projected from a reference pathway through KEGG orthologs, so not all of it need apply to this organism.
Class: Genetic Information Processing > Transcription

Genes:
- rpoB (SD1155_05465): DNA-directed RNA polymerase subunit beta [K03043; EC 2.7.7.6]
- rpoC (SD1155_05470): DNA-directed RNA polymerase subunit beta' [K03046; EC 2.7.7.6]
- SD1155_00765: DNA-directed RNA polymerase subunit alpha [K03040; EC 2.7.7.6]
- SD1155_08215: DNA-directed RNA polymerase subunit omega [K03060; EC 2.7.7.6]
- SD1155_00350: DNA-directed RNA polymerase subunit delta [K03048]
